L-methionine biosynthesis via salvage pathway in Deinococcus proteolyticus MRP

Class: Amino-acid biosynthesis. Proteins placed by automatic annotation (unreviewed entries).

Other members. Genes: Deipr_0915 (F0RMM1)
